# Riboflavin metabolism - Sporomusa sphaeroides
KEGG pathway ssph00740
Organism: Sporomusa sphaeroides (Prokaryotes > Bacteria > other Bacillota > Sporomusa)
Projected from a reference pathway through KEGG orthologs, so not all of it need apply to this organism.
Class: Metabolism > Metabolism of cofactors and vitamins

Riboflavin biosynthesis, plants and bacteria, GTP => riboflavin/FMN/FAD (module M00125, partly present)
1. GTP => 2,5-Diamino-6-(5-phospho-D-ribosylamino)pyrimidin-4(3H)-one. GTP + 4 H2O <=> Formate + 2,5-Diamino-6-(5-phospho-D-ribosylamino)pyrimidin-4(3H)-one + 2 Orthophosphate (R00425, EC 3.5.4.25). Catalysed by 3,4-dihydroxy 2-butanone 4-phosphate synthase / GTP cyclohydrolase II: ribBA (SPSPH_021550).
2. 2,5-Diamino-6-(5-phospho-D-ribosylamino)pyrimidin-4(3H)-one => 5-Amino-6-(5'-phosphoribosylamino)uracil. 2,5-Diamino-6-(5-phospho-D-ribosylamino)pyrimidin-4(3H)-one + H2O <=> 5-Amino-6-(5'-phosphoribosylamino)uracil + Ammonia (R03459, EC 3.5.4.26). Catalysed by diaminohydroxyphosphoribosylaminopyrimidine deaminase / 5-amino-6-(5-phosphoribosylamino)uracil reductase: ribD (SPSPH_021570).
3. 5-Amino-6-(5'-phosphoribosylamino)uracil => 5-Amino-6-(5'-phospho-D-ribitylamino)uracil. 5-Amino-6-(5'-phospho-D-ribitylamino)uracil + NADP+ <=> 5-Amino-6-(5'-phosphoribosylamino)uracil + NADPH + H+ (R03458, EC 1.1.1.193). Catalysed by diaminohydroxyphosphoribosylaminopyrimidine deaminase / 5-amino-6-(5-phosphoribosylamino)uracil reductase: ribD.
4. 5-Amino-6-(5'-phospho-D-ribitylamino)uracil => 5-Amino-6-(1-D-ribitylamino)uracil. Reaction R07280. No gene is listed for this step.
5. New starting compound: D-Ribulose 5-phosphate => L-3,4-Dihydroxybutan-2-one 4-phosphate. D-Ribulose 5-phosphate <=> L-3,4-Dihydroxybutan-2-one 4-phosphate + Formate (R07281, EC 4.1.99.12). Catalysed by 3,4-dihydroxy 2-butanone 4-phosphate synthase: ribB (SPSPH_035800); 3,4-dihydroxy 2-butanone 4-phosphate synthase / GTP cyclohydrolase II: ribBA.
6. 5-Amino-6-(1-D-ribitylamino)uracil + L-3,4-Dihydroxybutan-2-one 4-phosphate => 6,7-Dimethyl-8-(D-ribityl)lumazine. 5-Amino-6-(1-D-ribitylamino)uracil + L-3,4-Dihydroxybutan-2-one 4-phosphate <=> 6,7-Dimethyl-8-(D-ribityl)lumazine + 2 H2O + Orthophosphate (R04457, EC 2.5.1.78). Catalysed by 6,7-dimethyl-8-ribityllumazine synthase: ribH (SPSPH_021540).
7. 6,7-Dimethyl-8-(D-ribityl)lumazine => Riboflavin. 2 6,7-Dimethyl-8-(D-ribityl)lumazine <=> Riboflavin + 5-Amino-6-(1-D-ribitylamino)uracil (R00066, EC 2.5.1.9). Catalysed by riboflavin synthase: ribE (SPSPH_021560).
8. Riboflavin => FMN. ATP + Riboflavin <=> ADP + FMN (R00549, EC 2.7.1.26). Catalysed by riboflavin kinase / FMN adenylyltransferase: ribF (SPSPH_017790).
9. FMN => FAD. ATP + FMN <=> Diphosphate + FAD (R00161, EC 2.7.7.2). Catalysed by riboflavin kinase / FMN adenylyltransferase: ribF.

Further reactions
Dimethylallyl phosphate + Reduced FMN => Prenylated FMNH2. Dimethylallyl phosphate + Reduced FMN <=> Prenylated FMNH2 + Orthophosphate (R11225, EC 2.5.1.129). Catalysed by flavin prenyltransferase: shdB (SPSPH_039270).
Dimethylallyl diphosphate => Dimethylallyl phosphate. Dimethylallyl diphosphate + H2O <=> Dimethylallyl phosphate + Orthophosphate (R12896, EC 3.6.1.-). Catalysed by ADP-ribose diphosphatase: nudF (SPSPH_018270).
Prenol => Dimethylallyl phosphate. Prenol + ATP <=> Dimethylallyl phosphate + ADP (R12897, EC 2.7.1.-). Catalysed by hydroxyethylthiazole kinase: thiM (SPSPH_044580).
